Pathway: RNA degradation - Streptomyces lincolnensis
KEGG pathway sls03018
Organism: Streptomyces lincolnensis (Prokaryotes > Bacteria > Actinomycetota > Streptomyces)
Derived from the reference map by orthology, which does not show that the pathway is active here.
Class: Genetic Information Processing > Folding, sorting and degradation

The correct processing, quality control and turnover of cellular RNA molecules are critical to many aspects in the expression of genetic information. In eukaryotes, two major pathways of mRNA decay exist and both pathways are initiated by poly(A) shortening of the mRNA. In the 5' to 3' pathway, this is followed by decapping which then permits the 5' to 3' exonucleolytic degradation of transcripts. In the 3' to 5' pathway, the exosome, a large multisubunit complex, plays a key role. The exosome exists in archaeal cells, too. In bacteria, endoribonuclease E, a key enzyme involved in RNA decay and processing, organizes a protein complex called degradosome. RNase E or R interacts with the phosphate-dependent exoribonuclease polynucleotide phosphorylase, DEAD-box helicases, and additional factors in the RNA-degrading complex.

Genes:
- SLINC_3000: hypothetical protein [K08300; EC 3.1.26.12]
- SLINC_3517: phosphopyruvate hydratase [K01689; EC 4.2.1.11]
- SLINC_7486: phosphopyruvate hydratase [K01689; EC 4.2.1.11]
- SLINC_8262: enolase [K01689; EC 4.2.1.11]
- SLINC_6148: polynucleotide phosphorylase/polyadenylase [K00962; EC 2.7.7.8]
- SLINC_4955: helicase [K03654; EC 5.6.2.4]
- SLINC_6226: ATP-dependent DNA helicase [K03654; EC 5.6.2.4]
- SLINC_0798: transcription termination factor Rho [K03628]
- SLINC_5747: transcription termination factor Rho [K03628]
- SLINC_0649: beta-lactamase domain-containing protein [K12574; EC 3.1.-.-]
- SLINC_6156: hydrolase of the metallo-beta-lactamase superfamily [K12574; EC 3.1.-.-]
- SLINC_0832: chaperone protein DnaK [K04043]
- SLINC_4568: molecular chaperone DnaK [K04043]
- SLINC_6953: heat shock protein 70 [K04043]
- SLINC_3858: 60 kDa chaperonin [K04077; EC 5.6.1.7]
- SLINC_5127: 60 kDa chaperonin [K04077; EC 5.6.1.7]
- SLINC_3984: polyphosphate kinase [K00937; EC 2.7.4.1]
- SLINC_5655: hypothetical protein [K22468; EC 2.7.4.34]
- SLINC_7973: regulator [K22468; EC 2.7.4.34]
- SLINC_4257: RNA nucleotidyltransferase [K00974; EC 2.7.7.72, 3.1.3.-, 3.1.4.-]
